Glycine, serine and threonine metabolism - Kaistella haifensis
KEGG pathway khi00260
Organism: Kaistella haifensis (Prokaryotes > Bacteria > Bacteroidota > Kaistella)
The steps and any description are KEGG's general ones. This genome's genes are matched to them by orthology.
Class: Metabolism > Amino acid metabolism

Serine is derived from 3-phospho-D-glycerate, an intermediate of glycolysis, and glycine is derived from serine. Threonine is an essential amino acid, which animals cannot synthesize. In bacteria and plants, threonine is derived from aspartate.

## Threonine biosynthesis, aspartate => homoserine => threonine (module M00018, complete in this genome)
Step 1: L-Aspartate => 4-Phospho-L-aspartate. ATP + L-Aspartate <=> ADP + 4-Phospho-L-aspartate (R00480, EC 2.7.2.4). Catalysed by aspartate kinase: EG338_06585; bifunctional aspartokinase / homoserine dehydrogenase 1: EG338_01880, EG338_09730.
Step 2: 4-Phospho-L-aspartate => L-Aspartate 4-semialdehyde. L-Aspartate 4-semialdehyde + Orthophosphate + NADP+ <=> 4-Phospho-L-aspartate + NADPH + H+ (R02291, EC 1.2.1.11). Catalysed by aspartate-semialdehyde dehydrogenase: EG338_02555.
Step 3: L-Aspartate 4-semialdehyde <=> L-Homoserine. L-Homoserine + NAD+ <=> L-Aspartate 4-semialdehyde + NADH + H+ (R01773, EC 1.1.1.3). Catalysed by bifunctional aspartokinase / homoserine dehydrogenase 1: EG338_01880, EG338_09730. Alternatively: L-Homoserine + NADP+ <=> L-Aspartate 4-semialdehyde + NADPH + H+ (R01775, EC 1.1.1.3). Catalysed by bifunctional aspartokinase / homoserine dehydrogenase 1: EG338_01880, EG338_09730.
Step 4: L-Homoserine => O-Phospho-L-homoserine. ATP + L-Homoserine <=> ADP + O-Phospho-L-homoserine (R01771, EC 2.7.1.39). Catalysed by homoserine kinase: EG338_09725.
Step 5: O-Phospho-L-homoserine => L-Threonine. O-Phospho-L-homoserine + H2O <=> L-Threonine + Orthophosphate (R01466, EC 4.2.3.1). Catalysed by threonine synthase: EG338_09720.

## Glycine cleavage system (module M00621, complete in this genome)
Step 1: Glycine + Lipoylprotein <=> [Protein]-S8-aminomethyldihydrolipoyllysine + CO2 (R03425, EC 1.4.4.2). Catalysed by glycine cleavage system P protein (glycine dehydrogenase): gcvP (EG338_10795).
Step 2: [Protein]-S8-aminomethyldihydrolipoyllysine + Tetrahydrofolate <=> Dihydrolipoylprotein + 5,10-Methylenetetrahydrofolate + Ammonia (R04125, EC 2.1.2.10). Catalysed by glycine cleavage system T protein (aminomethyltransferase): gcvT (EG338_07655).
Step 3: Dihydrolipoylprotein => Lipoylprotein. Dihydrolipoylprotein + NAD+ <=> Lipoylprotein + NADH + H+ (R03815, EC 1.8.1.4). Catalysed by dihydrolipoyl dehydrogenase: lpdA (EG338_10140), lpdA (EG338_10375).
Step 4: From the substrate of step 2: Glycine + Tetrahydrofolate => Ammonia + 5,10-Methylenetetrahydrofolate. Glycine + Tetrahydrofolate + NAD+ <=> 5,10-Methylenetetrahydrofolate + Ammonia + CO2 + NADH + H+ (R01221, EC 1.4.1.27). Catalysed by glycine cleavage system P protein (glycine dehydrogenase): gcvP; dihydrolipoyl dehydrogenase: lpdA; glycine cleavage system T protein (aminomethyltransferase): gcvT; glycine cleavage system H protein: gcvH (EG338_00240).

## Cysteine biosynthesis, homocysteine + serine => cysteine (module M00338, complete in this genome)
Step 1: L-Serine + L-Homocysteine => L-Cystathionine. L-Serine + L-Homocysteine <=> L-Cystathionine + H2O (R01290, EC 4.2.1.22). Catalysed by cystathionine beta-synthase: EG338_09870, EG338_12420.
Step 2: L-Cystathionine <=> L-Cysteine. L-Cystathionine + H2O <=> L-Cysteine + Ammonia + 2-Oxobutanoate (R01001, EC 4.4.1.1). Catalysed by cystathionine gamma-lyase: EG338_00100.

## Serine biosynthesis, glycerate-3P => serine (module M00020, partly present)
Step 1: 3-Phospho-D-glycerate <=> 3-Phosphonooxypyruvate. 3-Phospho-D-glycerate + NAD+ <=> 3-Phosphonooxypyruvate + NADH + H+ (R01513, EC 1.1.1.95). Catalysed by D-3-phosphoglycerate dehydrogenase / 2-oxoglutarate reductase: EG338_04725, EG338_07670, EG338_10165.
Step 2: 3-Phosphonooxypyruvate <=> O-Phospho-L-serine. O-Phospho-L-serine + 2-Oxoglutarate <=> 3-Phosphonooxypyruvate + L-Glutamate (R04173, EC 2.6.1.52). Catalysed by phosphoserine aminotransferase: serC (EG338_10170).
Step 3: O-Phospho-L-serine => L-Serine. Reaction R00582. No gene is listed for this step.

## Further reactions
Glycine <=> L-Serine. 5,10-Methylenetetrahydrofolate + Glycine + H2O <=> Tetrahydrofolate + L-Serine (R00945, EC 2.1.2.1). Catalysed by glycine hydroxymethyltransferase: EG338_01195.
L-Serine => Pyruvate. L-Serine <=> Pyruvate + Ammonia (R00220, EC 4.3.1.17, 4.3.1.19). Catalysed by L-serine dehydratase: EG338_11490; threonine dehydratase: ilvA (EG338_11965).
L-Threonine <=> Glycine. L-Threonine <=> Glycine + Acetaldehyde (R00751, EC 4.1.2.48). Catalysed by threonine aldolase: EG338_02705.
Glycine <=> L-2-Amino-3-oxobutanoic acid. Acetyl-CoA + Glycine <=> CoA + L-2-Amino-3-oxobutanoic acid (R00371, EC 2.3.1.29). Catalysed by glycine C-acetyltransferase: kbl (EG338_08935), EG338_09865.
Glycine <=> L-Allothreonine. L-Allothreonine <=> Glycine + Acetaldehyde (R06171, EC 4.1.2.48). Catalysed by threonine aldolase: EG338_02705.
L-Threonine => 2-Oxobutanoate. L-Threonine <=> 2-Oxobutanoate + Ammonia (R00996, EC 4.3.1.19). Catalysed by threonine dehydratase: ilvA.
L-Serine <=> D-Serine (R00589, EC 5.1.1.10). Catalysed by amino-acid racemase: EG338_08500.
L-Serine => L-Cysteine. L-Serine + Hydrogen sulfide <=> L-Cysteine + H2O (R00891, EC 4.2.1.22). Catalysed by cystathionine beta-synthase: EG338_09870, EG338_12420.
L-Serine => Phosphatidylserine. CDP-diacylglycerol + L-Serine <=> CMP + Phosphatidylserine (R01800, EC 2.7.8.8). Catalysed by CDP-diacylglycerol---serine O-phosphatidyltransferase: EG338_12805.
L-Serine => L-Tryptophan. L-Serine + Indoleglycerol phosphate <=> L-Tryptophan + D-Glyceraldehyde 3-phosphate + H2O (R02722, EC 4.2.1.20). Catalysed by tryptophan synthase alpha chain: EG338_11570; tryptophan synthase beta chain: trpB (EG338_11575).
2-Phospho-D-glycerate <=> 3-Phospho-D-glycerate (R01518, EC 5.4.2.12). Catalysed by 2,3-bisphosphoglycerate-independent phosphoglycerate mutase: EG338_10015.

## Modules complete in this genome
Cysteine biosynthesis, homocysteine + serine => cysteine (M00338)
Threonine biosynthesis, aspartate => homoserine => threonine (M00018)
Glycine cleavage system (M00621)
